RNA biosynthesis > transcriptional regulation > bZIP  transcription factor superfamily > TGA transcription factor activity
Schrenkiella parvula, MapMan bin assignment (PLAZA 5.0)

Identifier: 15.5.4.4
Parent bin: RNA biosynthesis > transcriptional regulation > bZIP  transcription factor superfamily
Child terms with annotated genes: RNA biosynthesis > transcriptional regulation > bZIP  transcription factor superfamily > TGA transcription factor activity > transcription factor (TGA) (10); RNA biosynthesis > transcriptional regulation > bZIP  transcription factor superfamily > TGA transcription factor activity > transcriptional co-activator (BOP) (2)

RNA biosynthesis > transcriptional regulation > bZIP  transcription factor superfamily > TGA transcription factor activity > transcription factor (TGA) (10):
Sp6g36020, Sp3g10470, Sp2g28310, Sp6g35910, Sp1g19580, Sp5g33070, Sp6g33370, Sp6g35920, Sp5g23740, Sp1g06960

RNA biosynthesis > transcriptional regulation > bZIP  transcription factor superfamily > TGA transcription factor activity > transcriptional co-activator (BOP) (2):
Sp4g23660, Sp5g05440
